Betaine biosynthesis via choline pathway in Pseudomonas meliae

Class: Amine and polyamine biosynthesis. Proteins placed by automatic annotation (unreviewed entries).

Sub-pathway: betaine from betaine aldehyde
Step 1 of 1: betaine-aldehyde dehydrogenase (EC 1.2.1.8); choline dehydrogenase (EC 1.1.99.1). Genes: betA (ALO64_01888, A0A0P9VA13)
  betaine aldehyde + NAD(+) + H2O = glycine betaine + NADH + 2 H(+) [RHEA:15305]
  choline + A = betaine aldehyde + AH2 [RHEA:17433]
Step 1 of 1: betaine-aldehyde dehydrogenase (EC 1.2.1.8). Genes: betB (ALO64_01887, A0A0P9UG59)
  betaine aldehyde + NAD(+) + H2O = glycine betaine + NADH + 2 H(+) [RHEA:15305]
  betaine aldehyde + NADP(+) + H2O = glycine betaine + NADPH + 2 H(+) [RHEA:30067]

Not placed at a step:
Other members. Genes: betI (ALO64_01886, A0A0N8S3F3)
